Organism: Schrenkiella parvula
Source: MapMan bin assignment (PLAZA 5.0)

Genes assigned to this bin (1):
- Sp3g19830

MapMan bin: Protein translocation > peroxisome > importomer translocation system > receptor monoubiquitination system > membrane anchor component Pex22
Identifier: 23.4.1.3.3
Parent bin: Protein translocation > peroxisome > importomer translocation system > receptor monoubiquitination system
